MapMan bin: Lipid metabolism > fatty acid biosynthesis > fatty acid desaturation > electron supply > NADH:cytochrome-b5 reductase (CBR1)
Species: Cardamine hirsuta
Database: MapMan bin assignment (PLAZA 5.0)
Identifier: 5.1.7.1.1
Parent bin: Lipid metabolism > fatty acid biosynthesis > fatty acid desaturation > electron supply

Genes assigned to this bin (1):
- CARHR195400
